Pathway: Bacterial chemotaxis - Methanoculleus bourgensis MAB1
KEGG pathway mema02030
Organism: Methanoculleus bourgensis MAB1 (Prokaryotes > Archaea > Methanobacteriota > Methanoculleus)
Projected from a reference pathway through KEGG orthologs, so not all of it need apply to this organism.
Class: Cellular Processes > Cell motility

## Interactions and regulation (reference wiring, genes placed by orthology)
Key: -> activation, -| inhibition, => induced expression, =| repressed expression, --- binding, -+- dissociation, ..> indirect effect, -/- lost interaction, ... state change.
cheA -> cheY; cheB (phosphorylation)
cheB -> MMAB1_0262 [mcp]/MMAB1_1610 [mcp] (demethylation, inhibition)
MMAB1_0262 [mcp]/MMAB1_1610 [mcp] -> the complex of MMAB1_0261 [cheW]/MMAB1_1611 [cheW] + cheA
cheY -+- cheC
cheC --- cheD
cheD -> MMAB1_0262 [mcp]/MMAB1_1610 [mcp]
cheR -> MMAB1_0262 [mcp]/MMAB1_1610 [mcp] (methylation, inhibition)

## Genes
MMAB1_0262: Methyl-accepting chemotaxis sensory transducer with Pas/Pac sensor (fragment) [K03406]
MMAB1_1610: Methanoculleus bourgensis MS2 complete genome [K03406]
cheA (MMAB1_2418): Two-component system, chemotaxis family, sensor kinase CheA [K03407; EC 2.7.13.3]
MMAB1_0261: Chemotaxis protein cheW [K03408]
MMAB1_1611: Chemotaxis protein cheW [K03408]
cheY (MMAB1_2420): regulator of chemotaxis and motility [K03413]
cheC (MMAB1_2417): Chemotaxis protein CheC [K03410]
cheB (MMAB1_2419): Chemotaxis response regulator protein-glutamate methylesterase 1 [K03412; EC 3.1.1.61, 3.5.1.44]
cheD (MMAB1_2416): putative chemoreceptor glutamine deamidase CheD [K03411; EC 3.5.1.44]
cheR (MMAB1_1612): Chemotaxis protein methyltransferase CheR [K00575; EC 2.1.1.80]
